Pyrimidine degradation in Mammaliicoccus sciuri FDAARGOS 285

Genome GCF_002209165.2 (Bacilli); 7 of 7 orthologous groups present.

- SsuD, Pyrimidine monooxygenase RutA (COG2141; EC 1.14.99.46): CEP64_RS14190 (WP_084756064.1, 435 aa), CEP64_RS14220 (WP_088592726.1, 321 aa), CEP64_RS15160 (WP_058592224.1, 331 aa), CEP64_RS16015 (WP_048541162.1, 350 aa), CEP64_RS19200 (WP_048539656.1, 336 aa), CEP64_RS25220 (WP_232157369.1, 435 aa), CEP64_RS27030 (WP_088592663.1, 441 aa), CEP64_RS27035 (WP_088592664.1, 338 aa), CEP64_RS27395 (WP_078355343.1, 435 aa)
  (1) uracil + FMNH2 + NADH + O2 = (Z)-3-ureidoacrylate + FMN + NAD(+) + H2O + H(+). (2) thymine + FMNH2 + NADH + O2 = (Z)-2-methylureidoacrylate + FMN + NAD(+) + H2O + H(+)
- PncA, Ureidoacrylate amidohydrolase (COG1335; EC 3.5.1.110): CEP64_RS14530 (WP_058592160.1, 187 aa), CEP64_RS17455 (WP_058591855.1, 182 aa)
  (1) (Z)-3-ureidoacrylate + H2O + H(+) = (Z)-3-aminoacrylate + NH4(+) + CO2. (2) (Z)-2-methylureidoacrylate + H2O + H(+) = (Z)-2-methylaminoacrylate + NH4(+) + CO2
- RidA, Enamine deaminase RidA (COG0251; EC 3.5.99.10): CEP64_RS25940 (WP_048541947.1, 125 aa)
  (1) 2-iminobutanoate + H2O = 2-oxobutanoate + NH4(+). (2) 2-iminopropanoate + H2O = pyruvate + NH4(+)
- NfnB, Malonic semialdehyde reductase (COG0778; EC 1.1.1.298): CEP64_RS15835 (WP_048541221.1, 200 aa), CEP64_RS23290 (WP_049319789.1, 179 aa), CEP64_RS24145 (WP_048541850.1, 251 aa), CEP64_RS24930 (WP_078355061.1, 246 aa), CEP64_RS26320 (WP_048540236.1, 219 aa)
  3-hydroxypropanoate + NADP(+) = 3-oxopropanoate + NADPH + H(+)
- YdfG, 3-hydroxy acid dehydrogenase (COG4221; 1.1.1.298;EC 1.1.1.381): CEP64_RS15410 (WP_058592539.1, 240 aa), CEP64_RS26800 (WP_088592639.1, 248 aa)
  3-hydroxypropanoate + NADP(+) = 3-oxopropanoate + NADPH + H(+); L-allo-threonine + NADP(+) = aminoacetone + CO2 + NADPH
- RutF, NADH-flavin reductase (COG1853; EC 1.5.1.42): CEP64_RS24555 (WP_048541717.1, 201 aa)
  FMNH2 + NAD(+) = FMN + NADH + 2 H(+)
- UraA, Xanthine/uracil permease (COG2233): CEP64_RS21625 (WP_048542456.1, 433 aa), CEP64_RS26295 (WP_048540250.1, 422 aa)
